Pathway: Nitrogen metabolism - Shewanella baltica OS195
KEGG pathway sbn00910
Organism: Shewanella baltica OS195 (Prokaryotes > Bacteria > other Gammaproteobacteria > Shewanella)
Genes are placed on KEGG's reference pathway by orthology. The organism may not use every step.
Class: Metabolism > Energy metabolism

[Dissimilatory nitrate reduction, nitrate => ammonia (module M00530, partly present)]
1. Nitrate => Nitrite. Nitrite + Acceptor + H2O <=> Nitrate + Reduced acceptor (R00798, EC 1.7.99.-). Catalysed by nitrate reductase (cytochrome): Sbal195_0859, Sbal195_1943; nitrate reductase (cytochrome), electron transfer subunit: Sbal195_0858, Sbal195_1944. Alternatively: 2 Ferrocytochrome + Nitrate <=> 2 Ferricytochrome + Nitrite + H2O (R03071, EC 1.9.6.1). Catalysed by nitrate reductase (cytochrome): Sbal195_0859, Sbal195_1943.
2. Nitrite => Ammonia. Ammonia + 2 H2O + 6 Ferricytochrome c <=> Nitrite + 6 Ferrocytochrome c + 6 H+ (R05712, EC 1.7.2.2). Catalysed by nitrite reductase (cytochrome c-552): Sbal195_3834.

[Further reactions]
* Ammonia => L-Glutamine. ATP + L-Glutamate + Ammonia <=> ADP + Orthophosphate + L-Glutamine (R00253, EC 6.3.1.2). Catalysed by glutamine synthetase: Sbal195_0311, Sbal195_1198, Sbal195_2188.
* L-Glutamate <=> Ammonia. L-Glutamate + NAD+ + H2O <=> 2-Oxoglutarate + Ammonia + NADH + H+ (R00243, EC 1.4.1.2). Catalysed by glutamate dehydrogenase: Sbal195_2553.
* L-Glutamate <=> Ammonia. L-Glutamate + NADP+ + H2O <=> 2-Oxoglutarate + Ammonia + NADPH + H+ (R00248, EC 1.4.1.13). Catalysed by glutamate synthase (NADPH) large chain: Sbal195_1255; glutamate synthase (NADPH) small chain: Sbal195_1254.
* L-Glutamine => L-Glutamate. 2 L-Glutamate + NADP+ <=> L-Glutamine + 2-Oxoglutarate + NADPH + H+ (R00114, EC 1.4.1.13). Catalysed by glutamate synthase (NADPH) large chain: Sbal195_1255; glutamate synthase (NADPH) small chain: Sbal195_1254.
* CO2 => HCO3-. HCO3- + H+ <=> CO2 + H2O (R10092, EC 4.2.1.1). Catalysed by carbonic anhydrase: Sbal195_2475.
* Hydroxylamine => Ammonia. Ammonia + NAD+ + H2O <=> Hydroxylamine + NADH + H+ (R00143, EC 1.7.99.1). Catalysed by hydroxylamine reductase: Sbal195_1293.
* 2-Nitropropane => Nitrite. Ethylnitronate + Oxygen + Reduced FMN <=> Acetaldehyde + Nitrite + FMN + H2O (R00025, EC 1.13.12.16). Catalysed by nitronate monooxygenase: Sbal195_4010.
